MapMan bin: Protein modification > cysteine disulfide formation > apoplast > atypical quiescin sulfhydryl oxidase (QSOX)
Species: Cardamine hirsuta
Database: MapMan bin assignment (PLAZA 5.0)
Identifier: 18.12.4.1
Parent bin: Protein modification > cysteine disulfide formation > apoplast

Genes assigned to this bin (2):
- CARHR015560
- CARHR143800
